Protein glycosylation in Halostreptopolyspora alba

Class: Protein modification. Proteins placed by automatic annotation (unreviewed entries).

Other members. Genes: EFW17_18065 (A0A3N0E524)
